A0A3L6ED02
Organism: Zea mays

Receptors in cell-cell communication lists:
A0A317Y3B7: listed by PlantPhoneDB; from orthologs
A0A3L6E645: listed by PlantPhoneDB; from orthologs
B6SUA0: listed by PlantPhoneDB; from orthologs
B6U4D1: listed by PlantPhoneDB; from orthologs
LOC103637649: listed by PlantPhoneDB; from orthologs
LOC541940: listed by PlantPhoneDB; from orthologs